# One carbon pool by folate - Butyricicoccus porcorum
KEGG pathway bpoc00670
Organism: Butyricicoccus porcorum (Prokaryotes > Bacteria > Clostridia > Butyricicoccus)
Genes are placed on KEGG's reference pathway by orthology. The organism may not use every step.
Class: Metabolism > Metabolism of cofactors and vitamins

[Reactions]
- Tetrahydrofolate <=> 5,10-Methylenetetrahydrofolate. 5,10-Methylenetetrahydrofolate + Glycine + H2O <=> Tetrahydrofolate + L-Serine (R00945, EC 2.1.2.1). Catalysed by glycine hydroxymethyltransferase: glyA (ACLM7Z_07000).
- L-Methionine => S-Adenosyl-L-methionine. Orthophosphate + Diphosphate + S-Adenosyl-L-methionine <=> ATP + L-Methionine + H2O (R00177, EC 2.5.1.6). Catalysed by S-adenosylmethionine synthetase: metK (ACLM7Z_11455), metK (ACLM7Z_14735).
- 10-Formyltetrahydrofolate <=> Tetrahydrofolate. 10-Formyltetrahydrofolate + 1-(5'-Phosphoribosyl)-5-amino-4-imidazolecarboxamide <=> Tetrahydrofolate + 1-(5'-Phosphoribosyl)-5-formamido-4-imidazolecarboxamide (R04560, EC 2.1.2.3). Catalysed by phosphoribosylaminoimidazolecarboxamide formyltransferase / IMP cyclohydrolase: ACLM7Z_00565.
